Glycogen biosynthesis in Roseivivax lentus

Class: Glycan biosynthesis. Proteins placed by automatic annotation (unreviewed entries).

Member: glucose-1-phosphate adenylyltransferase (EC 2.7.7.27). Genes: glgC (SAMN05421759_12610, A0A1N7Q327)
  alpha-D-glucose 1-phosphate + ATP + H(+) = ADP-alpha-D-glucose + diphosphate [RHEA:12120]
Member: starch synthase (EC 2.4.1.21). Genes: glgA (SAMN05421759_1269, A0A1N7Q377)
  [(1->4)-alpha-D-glucosyl](n) + ADP-alpha-D-glucose = [(1->4)-alpha-D-glucosyl](n+1) + ADP + H(+) [RHEA:18189]
Other members. Genes: glgB (SAMN05421759_12611, A0A1N7Q368)
